Organism: Lichenibacterium ramalinae. Proteins placed by automatic annotation (unreviewed entries).

Member: trehalose-phosphatase (EC 3.1.3.12). Genes: otsB (D3272_18310, A0A4Q2RBF9)
  alpha,alpha-trehalose 6-phosphate + H2O = alpha,alpha-trehalose + phosphate [RHEA:23420]
Other members. Genes: treZ (D3272_04920, A0A4Q2RF66), treZ (D3272_06650, A0A4Q2RHX2)

Pathway: trehalose biosynthesis (glycan biosynthesis) in Lichenibacterium ramalinae.
